Organism: Acer truncatum
Source: MapMan bin assignment (PLAZA 5.0)

Genes assigned to this bin (1):
- Atru.chr11.2060

MapMan bin: RNA processing > pre-mRNA splicing > U12-type-intron-specific minor spliceosome > splicing factor (RBM48)
Identifier: 16.2.4.4
Parent bin: RNA processing > pre-mRNA splicing > U12-type-intron-specific minor spliceosome
